Lipid metabolism > fatty acid biosynthesis
Hordeum vulgare, MapMan bin assignment (PLAZA 5.0)

Identifier: 5.1
Parent bin: Lipid metabolism
Child terms with annotated genes: Lipid metabolism > fatty acid biosynthesis > citrate shuttle (15); Lipid metabolism > fatty acid biosynthesis > acetyl-CoA generation (14); Lipid metabolism > fatty acid biosynthesis > acetyl-CoA carboxylation (3); Lipid metabolism > fatty acid biosynthesis > plastidial fatty acid synthase (ptFAS) system (24); Lipid metabolism > fatty acid biosynthesis > mitochondrial fatty acid synthase (mtFAS) system (10); Lipid metabolism > fatty acid biosynthesis > endoplasmic reticulum-localized fatty acid elongase (FAE) system (81); Lipid metabolism > fatty acid biosynthesis > fatty acid desaturation (30)

Lipid metabolism > fatty acid biosynthesis > citrate shuttle (15):
Horvu_MOREX_3H01G125300, Horvu_MOREX_7H01G569300, Horvu_MOREX_2H01G282800, Horvu_MOREX_4H01G186800, Horvu_MOREX_2H01G514000, Horvu_MOREX_1H01G191600, Horvu_MOREX_3H01G409400, Horvu_MOREX_7H01G011800, Horvu_MOREX_3H01G165300, Horvu_MOREX_3H01G424300, Horvu_MOREX_1H01G258800, Horvu_MOREX_1H01G197000, Horvu_MOREX_5H01G138400, Horvu_MOREX_1H01G100000, Horvu_MOREX_3H01G258900

Lipid metabolism > fatty acid biosynthesis > acetyl-CoA generation (14):
Horvu_MOREX_1H01G151100, Horvu_MOREX_1H01G346000, Horvu_MOREX_2H01G007300, Horvu_MOREX_2H01G351100, Horvu_MOREX_2H01G430500, Horvu_MOREX_3H01G351600, Horvu_MOREX_4H01G020900, Horvu_MOREX_5H01G039400, Horvu_MOREX_5H01G210500, Horvu_MOREX_5H01G343500, Horvu_MOREX_5H01G349600, Horvu_MOREX_5H01G546700, Horvu_MOREX_5H01G672000, Horvu_MOREX_6H01G577100

Lipid metabolism > fatty acid biosynthesis > acetyl-CoA carboxylation (3):
Horvu_MOREX_5H01G695700, Horvu_MOREX_3H01G646100, Horvu_MOREX_2H01G061200

Lipid metabolism > fatty acid biosynthesis > plastidial fatty acid synthase (ptFAS) system (24):
Horvu_MOREX_7H01G090300 Horvu_MOREX_7H01G495900 Horvu_MOREX_5H01G161400 Horvu_MOREX_5H01G743500 Horvu_MOREX_2H01G154300 Horvu_MOREX_2H01G407900 Horvu_MOREX_2H01G467200 Horvu_MOREX_7H01G493000 Horvu_MOREX_2H01G154400 Horvu_MOREX_2H01G715200 Horvu_MOREX_5H01G294000 Horvu_MOREX_7H01G183300 Horvu_MOREX_5H01G721700 Horvu_MOREX_3H01G361500 Horvu_MOREX_7H01G348800 Horvu_MOREX_2H01G207600 Horvu_MOREX_2H01G540200 Horvu_MOREX_5H01G653700 Horvu_MOREX_6H01G298900 Horvu_MOREX_6H01G183600 Horvu_MOREX_5H01G445700 Horvu_MOREX_5H01G722000 Horvu_MOREX_5H01G495100 Horvu_MOREX_4H01G242100

Lipid metabolism > fatty acid biosynthesis > mitochondrial fatty acid synthase (mtFAS) system (10):
- Horvu_MOREX_1H01G083700
- Horvu_MOREX_1H01G364100
- Horvu_MOREX_1H01G505000
- Horvu_MOREX_1H01G532000
- Horvu_MOREX_3H01G442600
- Horvu_MOREX_4H01G254600
- Horvu_MOREX_4H01G302600
- Horvu_MOREX_5H01G268700
- Horvu_MOREX_6H01G220900
- Horvu_MOREX_7H01G208300

Lipid metabolism > fatty acid biosynthesis > endoplasmic reticulum-localized fatty acid elongase (FAE) system (81):
Horvu_MOREX_1H01G254300, Horvu_MOREX_1H01G284500, Horvu_MOREX_1H01G549700, Horvu_MOREX_1H01G557000, Horvu_MOREX_1H01G557200, Horvu_MOREX_1H01G559100, Horvu_MOREX_1H01G579200, Horvu_MOREX_1H01G586400, Horvu_MOREX_2H01G504500, Horvu_MOREX_2H01G504900, Horvu_MOREX_2H01G610800, Horvu_MOREX_2H01G699600, Horvu_MOREX_2H01G699700, Horvu_MOREX_2H01G763700, Horvu_MOREX_3H01G071000, Horvu_MOREX_3H01G080600, Horvu_MOREX_3H01G080800, Horvu_MOREX_3H01G081000, Horvu_MOREX_3H01G418700, Horvu_MOREX_3H01G608500, Horvu_MOREX_3H01G714200, Horvu_MOREX_4H01G008100, Horvu_MOREX_4H01G008600, Horvu_MOREX_4H01G008700, Horvu_MOREX_4H01G009000,
Horvu_MOREX_4H01G037200, Horvu_MOREX_4H01G195700, Horvu_MOREX_4H01G336500, Horvu_MOREX_4H01G354300, Horvu_MOREX_4H01G380500, Horvu_MOREX_4H01G421200, Horvu_MOREX_4H01G426300, Horvu_MOREX_4H01G447900, Horvu_MOREX_5H01G008200, Horvu_MOREX_5H01G321000, Horvu_MOREX_5H01G472300, Horvu_MOREX_5H01G472400, Horvu_MOREX_5H01G490500, Horvu_MOREX_5H01G730600, Horvu_MOREX_6H01G032700, Horvu_MOREX_6H01G246100, Horvu_MOREX_6H01G318000, Horvu_MOREX_6H01G452800, Horvu_MOREX_6H01G515300, Horvu_MOREX_6H01G569900, Horvu_MOREX_6H01G602000, Horvu_MOREX_6H01G603700, Horvu_MOREX_7H01G011900, Horvu_MOREX_7H01G035400, Horvu_MOREX_7H01G082900,
Horvu_MOREX_7H01G083000, Horvu_MOREX_7H01G095700, Horvu_MOREX_7H01G110400, Horvu_MOREX_7H01G110600, Horvu_MOREX_7H01G111000, Horvu_MOREX_7H01G111100, Horvu_MOREX_7H01G111200, Horvu_MOREX_7H01G111300, Horvu_MOREX_7H01G111900, Horvu_MOREX_7H01G112000, Horvu_MOREX_7H01G112500, Horvu_MOREX_7H01G114700, Horvu_MOREX_7H01G114800, Horvu_MOREX_7H01G117300, Horvu_MOREX_7H01G117900, Horvu_MOREX_7H01G125900, Horvu_MOREX_7H01G170200, Horvu_MOREX_7H01G242600, Horvu_MOREX_7H01G243000, Horvu_MOREX_7H01G243100, Horvu_MOREX_7H01G243300, Horvu_MOREX_7H01G266500, Horvu_MOREX_7H01G266600, Horvu_MOREX_7H01G266700, Horvu_MOREX_7H01G266900,
Horvu_MOREX_7H01G492000, Horvu_MOREX_7H01G643900, Horvu_MOREX_7H01G680400, Horvu_MOREX_7H01G705400, Horvu_MOREX_Un01G016600, Horvu_MOREX_Un01G066700

Lipid metabolism > fatty acid biosynthesis > fatty acid desaturation (30):
Horvu_MOREX_1H01G302800, Horvu_MOREX_1H01G439700, Horvu_MOREX_2H01G044200, Horvu_MOREX_2H01G077700, Horvu_MOREX_2H01G078300, Horvu_MOREX_2H01G087700, Horvu_MOREX_2H01G236600, Horvu_MOREX_2H01G410700, Horvu_MOREX_3H01G171400, Horvu_MOREX_3H01G427800, Horvu_MOREX_3H01G487300, Horvu_MOREX_3H01G568500, Horvu_MOREX_3H01G577100, Horvu_MOREX_3H01G586200, Horvu_MOREX_3H01G702400, Horvu_MOREX_4H01G165800, Horvu_MOREX_4H01G309900, Horvu_MOREX_5H01G215000, Horvu_MOREX_5H01G244000, Horvu_MOREX_5H01G263900, Horvu_MOREX_5H01G393600, Horvu_MOREX_5H01G570100, Horvu_MOREX_5H01G736000, Horvu_MOREX_6H01G132600, Horvu_MOREX_6H01G364300,
Horvu_MOREX_6H01G431100, Horvu_MOREX_6H01G431700, Horvu_MOREX_6H01G431900, Horvu_MOREX_7H01G227200, Horvu_MOREX_7H01G602100
